Methylglyoxal degradation in Armillaria ostoyae

Class: Secondary metabolite metabolism. Proteins placed by automatic annotation (unreviewed entries).

Sub-pathway: (R)-lactate from methylglyoxal
Step 2 of 2: hydroxyacylglutathione hydrolase (EC 3.1.2.6). Genes: ARMOST_07877 (A0A284R740)
  an S-(2-hydroxyacyl)glutathione + H2O = a 2-hydroxy carboxylate + glutathione + H(+) [RHEA:21864]

Not placed at a step:
Other members. Genes: ARMOST_00240 (A0A284QKK0)
